Organism: Galdieria sulphuraria
Source: MapMan bin assignment (Mercator4 X4, Ensembl Plants 39)

Genes assigned to this bin (4):
- Gasu_45190 (carboxyvinyl-carboxyphosphonate phosphorylmutase)
- Gasu_08170 (phosphoglucomutase)
- Gasu_04140 (phosphoglycerate mutase)
- Gasu_46280 (phosphoglucomutase)

MapMan bin: Enzyme classification > EC_5 isomerases > EC_5 > 4 intramolecular transferase
Identifier: 50.5.4
Parent bin: Enzyme classification > EC_5 isomerases
